Pathway: Arginine biosynthesis - Streptococcus pyogenes MGAS5005 (serotype M1)
KEGG pathway spz00220
Organism: Streptococcus pyogenes MGAS5005 (serotype M1) (Prokaryotes > Bacteria > Bacilli > Streptococcus)
Genes are placed on KEGG's reference pathway by orthology. The organism may not use every step.
Class: Metabolism > Amino acid metabolism

## Ornithine-ammonia cycle (module M00978, partly present)
(1) Ammonia => L-Glutamine. ATP + L-Glutamate + Ammonia <=> ADP + Orthophosphate + L-Glutamine (R00253, EC 6.3.1.2). Catalysed by glutamine synthetase: glnA (M5005_Spy1596).
(2) L-Glutamine => Carbamoyl phosphate. 2 ATP + L-Glutamine + HCO3- + H2O <=> 2 ADP + Orthophosphate + L-Glutamate + Carbamoyl phosphate (R00575, EC 6.3.5.5). Catalysed by carbamoyl-phosphate synthase large subunit: carB (M5005_Spy0643); carbamoyl-phosphate synthase small subunit: carA (M5005_Spy0642).
(3) Carbamoyl phosphate => L-Citrulline. Carbamoyl phosphate + L-Ornithine <=> Orthophosphate + L-Citrulline (R01398, EC 2.1.3.3). Catalysed by ornithine carbamoyltransferase: arcB (M5005_Spy1273).
(4) L-Citrulline => N-(L-Arginino)succinate. Reaction R01954. No gene is listed for this step.
(5) N-(L-Arginino)succinate => L-Arginine. Reaction R01086. No gene is listed for this step.
(6) L-Arginine => CO2 + Ammonia. Reaction R13308. No gene is listed for this step.

## Further reactions
  Ammonia <=> Carbamoyl phosphate. ATP + Ammonia + HCO3- <=> ADP + Carbamoyl phosphate + H2O (R00150, EC 2.7.2.2). Catalysed by carbamate kinase: arcC (M5005_Spy1270).
  L-Arginine <=> L-Citrulline. L-Arginine + H2O <=> L-Citrulline + Ammonia (R00552, EC 3.5.3.6). Catalysed by arginine deiminase: arcA (M5005_Spy1275).
  L-Glutamine => Ammonia. L-Glutamine + H2O <=> L-Glutamate + Ammonia (R00256, EC 6.3.5.5). Catalysed by carbamoyl-phosphate synthase large subunit: carB; carbamoyl-phosphate synthase small subunit: carA.
  2-Oxoglutarate => L-Glutamate. L-Alanine + 2-Oxoglutarate <=> Pyruvate + L-Glutamate (R00258, EC 2.6.1.2). Catalysed by alanine-synthesizing transaminase: M5005_Spy1513.

## Compounds on the reference map, across all species
CO2; Ammonia; L-Glutamate; 2-Oxoglutarate; L-Aspartate; L-Arginine; L-Glutamine; L-Ornithine; Urea; Fumarate; Carbamoyl phosphate; L-Citrulline; N-Acetylornithine; N-Acetyl-L-glutamate; Urea-1-carboxylate; N-Acetyl-L-glutamate 5-semialdehyde; N-(L-Arginino)succinate; N-Acetyl-L-glutamate 5-phosphate; N-Acetyl-L-citrulline; LysW-L-glutamate; LysW-L-glutamyl 5-phosphate; LysW-L-glutamate 5-semialdehyde; LysW-L-ornithine

## Related pathways
  Citrate cycle (TCA cycle); Pyrimidine metabolism; Alanine, aspartate and glutamate metabolism; Arginine and proline metabolism; D-Amino acid metabolism; Nitrogen metabolism
